# A0A096MJA3
Organism: Rattus norvegicus (translated from human by orthology)
Identifier: A0A096MJA3

Regulation collected from pathway and interaction resources:
- A0A0G2KAB1 acts on A0A096MJA3 [Cellinker; PMID 32589946]
- A6KS11 acts on A0A096MJA3 [Cellinker; PMID 32589946]
- Csf1r acts on A0A096MJA3 [Cellinker; PMID 32589946]
- ENSRNOG00000062907 acts on A0A096MJA3 [Cellinker; PMID 32589946]
- Layn acts on A0A096MJA3 [Cellinker; PMID 32589946]
- Pirb acts on A0A096MJA3 [Cellinker; PMID 32589946]
- Robo3 acts on A0A096MJA3 [Cellinker; PMID 32589946]